SNARE interactions in vesicular transport - Leguminivora glycinivorella (soybean pod borer)
KEGG pathway lgly04130
Organism: Leguminivora glycinivorella (soybean pod borer) (Eukaryotes > Animals > Insects > Lepidoptera)
The steps and any description are KEGG's general ones. This genome's genes are matched to them by orthology.
Class: Genetic Information Processing > Folding, sorting and degradation

## Interactions and regulation (reference wiring, genes placed by orthology)
Key: -> activation, -| inhibition, => induced expression, =| repressed expression, --- binding, -+- dissociation, ..> indirect effect, -/- lost interaction, ... state change.
125226698 [VAMP2] group (125226698 [VAMP2], 125227983 [VAMP2], 125228722 [VAMP2], 125228723 [VAMP2], 125230675 [VAMP2]) -> Syx1A
Ykt6 -> the complex of Vti1a + Syx7
Bet1 -> the complex of Sec22 + Membrin + Syx5
Sec22 -> the complex of Sec20 + Use1 + Syx18

## Genes
Syx1A (125228401): syntaxin-1A isoform X1 [K04560]
Syx7 (125241054): syntaxin-7 [K08488]
Syx16 (125237780): syntaxin-16 [K08489]
Syx5 (125226475): syntaxin-5 [K08490]
Syx17 (125237157): syntaxin-17 isoform X1 [K08491]
Syx18 (125234095): syntaxin-18 [K08492]
Vti1a (125231408): vesicle transport through interaction with t-SNAREs homolog 1A [K08493]
Gos28 (125236397): Golgi SNAP receptor complex member 1 isoform X1 [K08495]
Membrin (125241784): probable Golgi SNAP receptor complex member 2 [K08496]
Sec20 (125227860): vesicle transport protein SEC20 [K08497]
Syx6 (125240807): syntaxin-6 isoform X1 [K08498]
Bet1 (125230298): BET1 homolog [K08504]
Use1 (125234652): vesicle transport protein USE1 [K08507]
Snap29 (125236330): soluble NSF attachment protein 29 [K08509]
125226698: vesicle-associated membrane protein 2-like isoform X1 [K13504]
125227983: vesicle-associated membrane protein 1-like isoform X1 [K13504]
125228722: synaptobrevin-1-like [K13504]
125228723: vesicle-associated membrane protein 2-like [K13504]
125230675: vesicle-associated membrane protein 2-like [K13504]
Vamp7 (125228489): vesicle-associated membrane protein 7 [K08515]
Ykt6 (125235458): LOW QUALITY PROTEIN: synaptobrevin homolog YKT6 [K08516]
Sec22 (125240958): vesicle-trafficking protein SEC22b-B [K08517]
